# Carbon fixation pathways in prokaryotes - Proteus mirabilis BB2000
KEGG pathway pmib00720
Organism: Proteus mirabilis BB2000 (Prokaryotes > Bacteria > Enterobacteria > Proteus)
Genes are placed on KEGG's reference pathway by orthology. The organism may not use every step.
Class: Metabolism > Energy metabolism

Carbon fixation is an important pathway for autotrophs living in various environments. Plants and cyanobacteria fix CO2 as organic compounds using solar energy mainly by the reductive pentose phosphate cycle (also called Calvin cycle, Calvin-Benson cycle, or Calvin-Benson-Bassham cycle). There are, at least, five additional carbon fixation pathways known to exist in autotrophic bacteria and archaea, which differ in reducing compounds, energy source, and oxygen sensitivity of enzymes. (i) The reductive citric acid cycle (Arnon-Buchanan cycle) is found in microaerophiles and anaerobes, such as green sulfur bacteria. In one complete turn of this cycle, four molecules of CO2 are fixed by the enzymes that are sensitive to oxygen, resulting in the production of one molecule of oxaloacetate, which is itself an intermediate of the cycle. (ii) The reductive acetyl-CoA pathway (Wood-Ljungdahl pathway) is found in strictly anaerobic bacteria and archaea (Proteobacteria, Planctomycetes, Spirochaetes, and Euryarchaeota), some of which are methane-forming. A bifunctional enzyme, carbon monoxide dehydrogenase/acetyl-CoA synthase, catalyzes the reactions from CO2 to CO and from CO2 to a methyl group, and then to generate acetyl-CoA. (iii) The 3-hydroxypropionate bicycle is found in some green non-sulphur bacteria of the family Chloroflexaceae. In one complete turn of this bicycle, three molecules of bicarbonate are converted into one molecule of pyruvate. In addition, this bicycle provides the secondary benefit of useful intermediates for biosynthesis: acetyl-CoA, glyoxylate, and succinyl-CoA. (iv) The hydroxypropionate-hydroxybutyrate cycle is found in aerobic Crenarchaeota, Acidianus, Metallosphaera, and Sulfolobales. Some of the intermediates and the carboxylation reactions are the same as in the 3-hydroxypropionate bicycle. One complete turn of this cycle generates two molecules of acetyl-CoA, one of which is reutilized in the the cycle and the other is removed for cell material biosynthesis. (v) The dicarboxylate-hydroxybutyrate cycle was named after its intermediates: succinate (a kind of dicarboxylate) and hydroxybutyrate. This cycle has been found only in Ignicoccus hospitals, a strictly anaerobic hyperthermophilic archaea. Recent genome study suggests that this cycle may exist in Desulfurococcales (to which Ignicoccus belongs) and Thermoproteales (a taxon close to the origin of archaea). The first half of the cycle, from acetyl-CoA to succinate-CoA, corresponds to the reductive citric acid cycle and the latter half of the cycle, from succinate-CoA to two molecules of acetyl-CoA, corresponds to the hydroxypropionate-hydroxybutyrate cycle.

## Phosphate acetyltransferase-acetate kinase pathway, acetyl-CoA => acetate (module M00579, complete in this genome)
Step 1: Acetyl-CoA <=> Acetyl phosphate. Acetyl-CoA + Orthophosphate <=> CoA + Acetyl phosphate (R00230, EC 2.3.1.8). Catalysed by phosphate acetyltransferase: pta (BB2000_1879); putative phosphotransacetylase: pduL (BB2000_2713).
Step 2: Acetyl phosphate <=> Acetate. ATP + Acetate <=> ADP + Acetyl phosphate (R00315, EC 2.7.2.1). Catalysed by acetate kinase: ackA (BB2000_1878).

## Reductive citrate cycle (Arnon-Buchanan cycle) (module M00173, partly present)
Step 1: Acetyl-CoA => Pyruvate. Reaction R01196 or R10866. No gene is listed for this step.
Step 2: Pyruvate => Phosphoenolpyruvate. ATP + Pyruvate + H2O <=> AMP + Phosphoenolpyruvate + Orthophosphate (R00199, EC 2.7.9.2). Catalysed by pyruvate, water dikinase: ppsA (BB2000_1450).
Step 3: Phosphoenolpyruvate => Oxaloacetate. Orthophosphate + Oxaloacetate <=> H2O + Phosphoenolpyruvate + CO2 (R00345, EC 4.1.1.31). Catalysed by phosphoenolpyruvate carboxylase: ppc (BB2000_3245).
Step 4: Oxaloacetate => (S)-Malate. (S)-Malate + NAD+ <=> Oxaloacetate + NADH + H+ (R00342, EC 1.1.1.37). Catalysed by malate dehydrogenase: mdh (BB2000_3440).
Step 5: (S)-Malate <=> Fumarate. (S)-Malate <=> Fumarate + H2O (R01082, EC 4.2.1.2). Catalysed by fumarate hydratase, class II: fumC (BB2000_1315).
Step 6: Fumarate <=> Succinate. Quinone + Succinate <=> Hydroquinone + Fumarate (R02164, EC 1.3.5.1). Catalysed by succinate dehydrogenase flavoprotein subunit: sdhA (BB2000_0633); succinate dehydrogenase iron-sulfur subunit: sdhB (BB2000_0634); succinate dehydrogenase cytochrome b subunit: sdhC (BB2000_0632); succinate dehydrogenase flavoprotein subunit: frdA (BB2000_0030); succinate dehydrogenase iron-sulfur subunit: frdB (BB2000_0029); succinate dehydrogenase subunit C: frdC (BB2000_0028); succinate dehydrogenase subunit D: frdD (BB2000_0027).
Step 7: Succinate => Succinyl-CoA. ATP + Succinate + CoA <=> ADP + Orthophosphate + Succinyl-CoA (R00405, EC 6.2.1.5). Catalysed by succinyl-CoA synthetase alpha subunit: sucD (BB2000_0638); succinyl-CoA synthetase beta subunit: sucC (BB2000_0637).
Step 8: Succinyl-CoA => 2-Oxoglutarate. Reaction R01197. No gene is listed for this step.
Step 9: 2-Oxoglutarate => Isocitrate. Isocitrate + NADP+ <=> 2-Oxoglutarate + CO2 + NADPH + H+ (R00267, EC 1.1.1.42). Catalysed by isocitrate dehydrogenase: icd (BB2000_1012).
Step 10: Isocitrate => cis-Aconitate. Isocitrate <=> cis-Aconitate + H2O (R01900, EC 4.2.1.3). Catalysed by aconitate hydratase: acnA (BB2000_1340); aconitate hydratase 2 / 2-methylisocitrate dehydratase: acnB (BB2000_2112).
Step 11: cis-Aconitate => Citrate. Citrate <=> cis-Aconitate + H2O (R01325, EC 4.2.1.3). Catalysed by aconitate hydratase: acnA; aconitate hydratase 2 / 2-methylisocitrate dehydratase: acnB.
Step 12: Citrate => (3S)-Citryl-CoA. Reaction R01322. No gene is listed for this step.
Step 13: (3S)-Citryl-CoA => Oxaloacetate + Acetyl-CoA. Reaction R00354. No gene is listed for this step.

## Further reactions
  Acetyl-CoA => Malonyl-CoA. ATP + Acetyl-CoA + HCO3- <=> ADP + Orthophosphate + Malonyl-CoA (R00742, EC 6.4.1.2). Catalysed by acetyl-CoA carboxylase, biotin carboxylase subunit: accC (BB2000_0070); acetyl-CoA carboxylase carboxyl transferase subunit alpha: accA (BB2000_2406), accA (BB2000_1272); acetyl-CoA carboxylase carboxyl transferase subunit beta: accD (BB2000_1894); acetyl-CoA carboxylase biotin carboxyl carrier protein: accB (BB2000_0071).
  CO2 => Formate. CO2 + Hydrogen <=> Formate (R12754, EC 1.17.98.5). Catalysed by formate dehydrogenase (hydrogenase) / hydrogen-dependent carbon dioxide reductase: fdhF (BB2000_0019), fdhF (BB2000_2992).
  Formate + Tetrahydrofolate => 10-Formyltetrahydrofolate. Tetrahydrofolate + Formate + ATP <=> ADP + Orthophosphate + 10-Formyltetrahydrofolate (R00943, EC 6.3.4.3). Catalysed by formate--tetrahydrofolate ligase: fhs (BB2000_0740).
  10-Formyltetrahydrofolate => 5,10-Methenyltetrahydrofolate. 5,10-Methenyltetrahydrofolate + H2O <=> 10-Formyltetrahydrofolate + H+ (R01655, EC 3.5.4.9). Catalysed by methylenetetrahydrofolate dehydrogenase (NADP+) / methenyltetrahydrofolate cyclohydrolase: folD (BB2000_2287).
  5,10-Methenyltetrahydrofolate => 5,10-Methylenetetrahydrofolate. 5,10-Methylenetetrahydrofolate + NADP+ <=> 5,10-Methenyltetrahydrofolate + NADPH (R01220, EC 1.5.1.5). Catalysed by methylenetetrahydrofolate dehydrogenase (NADP+) / methenyltetrahydrofolate cyclohydrolase: folD.
  5,10-Methylenetetrahydrofolate => 5-Methyltetrahydrofolate. 5-Methyltetrahydrofolate + NAD+ <=> 5,10-Methylenetetrahydrofolate + NADH + H+ (R07168, EC 1.5.1.54). Catalysed by methylenetetrahydrofolate reductase (NADH): metF (BB2000_2942).
  Acetate => Acetyl-CoA. ATP + Acetate + CoA <=> AMP + Diphosphate + Acetyl-CoA (R00235, EC 6.2.1.1). Catalysed by acetyl-CoA synthetase: acs (BB2000_3051).

## Modules complete in this genome
  Phosphate acetyltransferase-acetate kinase pathway, acetyl-CoA => acetate (M00579)
